diacylglycerol biosynthesis (PUFA enrichment in oilseed)

Organism: Zea mays P39
Source: MaizeGDB_E2P2_P39 E2P2 pathway table (computationally predicted pathway/genome database)

Identifier: PWY-6804
Pathway class: Fatty Acid and Lipid Biosynthesis
Linked pathways: a phosphatidylcholine -> phospholipid desaturation; a 1,2-diacyl-sn-glycerol -> diacylglycerol and triacylglycerol biosynthesis
Evidence in the reference record: experimental
References: PMID 19833868

Summary (from the reference record of this pathway):
Triacyglycerols (TAG) from vegetable oils are a major source of essential fatty acids in human diet, namely polyunsaturated fatty acids (PUFA) linoleate (18:2) and linolenate (18:3). In oilseeds, TAG is synthesized via the Kennedy pathway, where the precursor diacylglycerol (DAG) is de novo synthesized from glycerol-3-phosphate. In addition to the Kennedy pathway, there are several other paths supplying DAG for TAG biosynthesis during seed development in plants [PMID 19329563]. Since further desaturation of 18:1 to form 18:2 and 18:3 occurs mainly in phosphatidylcholine (PC, see phospholipid desaturation), together, these alternative paths in converting PC to DAG can provide enrichment of the PUFA content in TAG. 1) reverse reaction of CDP-choline:1,2-diacylglycerol cholinephosphotransferase (CPT, 2.7.8.2) Radio tracer studies using microsomes isolated from developing safflower cotyledons indicated that CPT catalyzes a reversible exchange of diacylglycerol moieties between pools of PC and DAG. The maximum activity of CPT coincides with the maximum rate of accumulation of PC and TAG. It is very plausible that the releasing of PUFA-contained DAG from PC, catalyzed by the reverse activity of CPT, may contribute to the enrichment of PUFA in TAG. 2) phosphatidylcholine:diacylglycerol cholinephosphotransferase A novel enzyme was recently isolated from Arabidopsis [PMID 19833868]. The Arabidopsis phosphatidylcholine:diacylglycerol cholinephosphotransferase, encoded by ROD1, catalyzes the transfer of phosphocholine head group from PC to DAG. The interconversion of PC and DAG catalyzed by ROD1 provides a major route through which 18:1 (in DAG) enters PC for further desaturation, and in turn the PUFAs 18:2 and 18:3 (in PC) re-enter to the DAG pool for TAG biosynthesis. Arabidopsis ROD1 mutants had a 40% reduction of 18:2 and 18:3 in the seed TAG. It was postulated that a phospholipase C (3.1.4.3) activity may also generate DAG for TAG synthesis. However no such activity has been reported in developing seeds [PMID 19329563]. Besides the paths depicted here, an acyl editing mechanism also exists that can further enrich PUFA in oilseed TAG [PMID 19329563].

Steps:
1. a phosphatidylcholine + a 1,2-diacyl-sn-glycerol => a 1,2-diacyl-sn-glycerol + a phosphatidylcholine (EC 2.7.8; RXN-12386)
   no enzyme is linked to this step in the database
2. a phosphatidylcholine + CMP + H+ => a 1,2-diacyl-sn-glycerol + CDP-choline (EC 2.7.8.2; RXN-5781)
   enzyme: diacylglycerol cholinephosphotransferase, encoded by Zm00040ab127350, Zm00040ab245410, Zm00040ab274140, Zm00040ab294450, Zm00040ab296820, Zm00040ab400790, Zm00040ab410810

Genes (7): Zm00040ab127350, Zm00040ab245410, Zm00040ab274140, Zm00040ab294450, Zm00040ab296820, Zm00040ab400790, Zm00040ab410810
